inositol diphosphates biosynthesis

Organism: Musa acuminata
Source: BananaCyc enzyme list, placed on PMN pathways by enzyme name (computationally predicted pathway/genome database)

Reactions in order:
1. ATP + D-myo-inositol 1,3,4,5,6-pentakisphosphate => ADP + phytate + H+ (EC 2.7.1.158; RXN-7163)
   enzyme: inositol-1,3,4,5,6-pentakisphosphate 2-kinase, encoded by MA02_G21420, MA02_G24880
2. ATP + phytate => ADP + 1D-myoinositol 5-diphosphate 1,2,3,4,6-pentakisphosphate (EC 2.7.4.21; 2.7.1.152-RXN)
   enzyme: inositol hexakisphosphate kinase, encoded by MA07_G12060, MA04_G18080, MA04_G18100
3. 1D-myoinositol 5-diphosphate 1,2,3,4,6-pentakisphosphate + ATP => 3,5-bisdiphosphoinositol-1D-myo-inositol 2,3,4,6-tetrakisphosphate + ADP (EC 2.7.4.24; RXN-10979)
   no enzyme is linked to this step in the database
4. ATP + phytate => ADP + 1D-myo-inositol 1-diphosphate 2,3,4,5,6-pentakisphosphate (EC 2.7.4.24; RXN-10972)
   enzyme: inositol hexakisphosphate 1-kinase, encoded by MA07_G12060, MA04_G18080, MA04_G18100
   follows step 1
5. 1D-myo-inositol 1-diphosphate 2,3,4,5,6-pentakisphosphate + ATP => 1D-myo-inositol 1,5-bis(diphosphate) 2,3,4,6-tetrakisphosphate + ADP (EC 2.7.4.21, 2.7.4.24; RXN-10974)
   enzyme: 1-diphosphoinositol pentakisphosphate 5-kinase, encoded by MA07_G12060, MA04_G18080, MA04_G18100
6. ATP + phytate + H+ => ADP + 1D-myo-inositol 3-diphosphate 1,2,4,5,6-pentakisphosphate (EC 2.7.4; RXN-10971)
   no enzyme is linked to this step in the database
   follows step 1
7. 1D-myo-inositol 3-diphosphate 1,2,4,5,6-pentakisphosphate + ATP => 3,5-bisdiphosphoinositol-1D-myo-inositol 2,3,4,6-tetrakisphosphate + ADP + H+ (EC 2.7.4.24; RXN-10973)
   no enzyme is linked to this step in the database
8. 1D-myoinositol 5-diphosphate 1,2,3,4,6-pentakisphosphate + ATP => 1D-myo-inositol 1,5-bis(diphosphate) 2,3,4,6-tetrakisphosphate + ADP (EC 2.7.4.24; 2.7.4.24-RXN)
   enzyme: 5-diphosphoinositol-pentakisphosphate 1-kinase, encoded by MA07_G12060, MA04_G18080, MA04_G18100
   follows step 2
9. ATP + D-myo-inositol 1,3,4,5,6-pentakisphosphate => a diphospho-1D-myo-inositol tetrakisphosphate + ADP (EC 2.7.1; RXN-4941)
   no enzyme is linked to this step in the database

Genes (5): MA02_G21420, MA02_G24880, MA07_G12060, MA04_G18080, MA04_G18100

Identifier: PWY-6369
Synonyms: diphosphorylated inositol polyphosphates biosynthesis; inositol pyrophosphates biosynthesis
Pathway class: Cyclitol Biosynthesis
Evidence in the reference record: computational

Summary (from the reference record of this pathway):
In the early 1990s, two groups working independently discovered a novel subgroup of the inositol phosphate signaling family in which diphosphate groups are added to D-myo-inositol 1,3,4,5,6-pentakisphosphate and 1D-myo-inositol 1,2,3,4,5,6-hexakisphosphate [PMID 8440693, 8382679], forming compounds that are now known as "inositol pyrophosphates" or "diphosphoinositol polyphosphates" [PMID 16429326]. These molecules have been reported to be involved in the regulation of vesicle trafficking [PMID 12391334], transcription [PMID 12828642], chemotaxis [PMID 13678580], telomere maintenance [PMID 15561716, 15665079], apoptosis [PMID 15533939, 11337497], and DNA repair [PMID 11851397], and to mediate environmental stress responses [PMID 11956213, 15316027, 15342793, 15936174].

The concentration of the molecules appear to be tightly regulated with an extremely rapid turnover [PMID 19326391]. By inhibiting the enzymes that remove the pyrophosphate groups (encoded by NUDT3, NUDT4, NUDT10 and NUDT11) it was possible to calculate that their cellular pools were normally turning over at least 10 times every 40 min [PMID 8343137].

The pathway that leads to the biosynthesis of inositol pyrophosphates has been illucidated. Two main classes of enzymes are involved in yeast and mammals: 5-kinases (encoded in mammals by IP6K1, IP6K2 and IP6K3, and in yeast by KcsI) [PMID 10574768, 11502751] and 1/3 kinases (encoded in mammals by PPIP5K1 and PPIP5K2 and in yeast by Vip1) [PMID 17412958, 18981179].

All of these enzymes can phosphorylate 1D-myo-inositol 1,2,3,4,5,6-hexakisphosphate, generating either 1D-myoinositol 5-diphosphate 1,2,3,4,6-pentakisphosphate (in the case of IP6K) or a mixture of 1D-myo-inositol 1-diphosphate 2,3,4,5,6-pentakisphosphate and 1D-myo-inositol 3-diphosphate 1,2,4,5,6-pentakisphosphate (in the case of PPIP5K). These compounds, which contain a single pyrophosphate, are also known simply as InsP7. In addition, each enzyme class can continue to phosphorylate the product of the other enzyme class, resulting in a mixture of 1D-myo-inositol 1,5-bis(diphosphate) 2,3,4,6-tetrakisphosphate and 3,5-bisdiphosphoinositol-1D-myo-inositol 2,3,4,6-tetrakisphosphate, also known as InsP8 [PMID 18981179].

Another inositol pyrophosphate that is found in cells is a diphospho-1D-myo-inositol tetrakisphosphate, whose exact stereomeric structure has not been defined yet. This compound is synthesized from D-myo-inositol 1,3,4,5,6-pentakisphosphate by the three IP6K [PMID 10827188], as well as the inositol 1,3,4,6-tetrakisphosphate 5-kinase (IPMK) [PMID 11226235].
